Tetrahydrofolate interconversion in Sulfurimonas sediminis

Class: One-carbon metabolism. Proteins placed by automatic annotation (unreviewed entries).

Member: glycine hydroxymethyltransferase (EC 2.1.2.1). Genes: glyA (FJR45_07505, A0A7M1B2D4)
  (6R)-5,10-methylene-5,6,7,8-tetrahydrofolate + glycine + H2O = (6S)-5,6,7,8-tetrahydrofolate + L-serine [RHEA:15481]
Member: methylenetetrahydrofolate reductase (NADH) (EC 1.5.1.54); methylenetetrahydrofolate reductase [NAD(P)H] (EC 1.5.1.20). Genes: FJR45_09830 (A0A7M1B397)
  (6S)-5-methyl-5,6,7,8-tetrahydrofolate + NAD(+) = (6R)-5,10-methylene-5,6,7,8-tetrahydrofolate + NADH + H(+) [RHEA:19821]
Member: methenyltetrahydrofolate cyclohydrolase (EC 3.5.4.9); methylenetetrahydrofolate dehydrogenase (NADP(+)) (EC 1.5.1.5). Genes: folD (FJR45_05945, A0A7M1B1Y4)
  (6R)-5,10-methenyltetrahydrofolate + H2O = (6R)-10-formyltetrahydrofolate + H(+) [RHEA:23700]
  (6R)-5,10-methylene-5,6,7,8-tetrahydrofolate + NADP(+) = (6R)-5,10-methenyltetrahydrofolate + NADPH [RHEA:22812]
